MapMan bin: Amino acid metabolism > serine group amino acid biosynthesis > non-photorespiratory serine > phosphoserine phosphatase
Species: Solanum lycopersicum
Database: MapMan bin assignment (MapMan store resource 539)
Identifier: 4.4.1.3
Parent bin: Amino acid metabolism > serine group amino acid biosynthesis > non-photorespiratory serine

Genes assigned to this bin (1):
- LOC101264434 (phosphoserine phosphatase, chloroplastic)
